Fatty acid oxidation in Escherichia coli ERR1203920
Subsystem of AGORA2 Escherichia coli ERR1203920, a genome-scale metabolic model of Escherichia coli ERR1203920, version 2.01. It holds 10 reactions and 9 genes.

1. acetyl-CoA C-acyltransferase (butanoyl-CoA) (r), EC 2.3.1.16
   Acetyl-CoA + Butanoyl-CoA ⇌ 3-Oxohexanoyl-CoA + CoA  (cytosol)
   Genes: (ERR1203920.contigs.RAST.CDS.3468 or ERR1203920.contigs.RAST.CDS.1172 or ERR1203920.contigs.RAST.CDS.453) or (ERR1203920.contigs.RAST.CDS.453 or ERR1203920.contigs.RAST.CDS.2339 or ERR1203920.contigs.RAST.CDS.3468 or ERR1203920.contigs.RAST.CDS.1172)

2. acetyl-CoA C-acyltransferase (hexanoyl-CoA) (r), EC 2.3.1.16
   Acetyl-CoA + Hexanoyl-CoA (n-C6:0CoA) ⇌ 3-Oxooctanoyl-CoA + CoA  (cytosol)
   Genes: ERR1203920.contigs.RAST.CDS.1172 or ERR1203920.contigs.RAST.CDS.3468 or ERR1203920.contigs.RAST.CDS.453

3. acetyl-CoA C-acyltransferase (octanoyl-CoA) (r), EC 2.3.1.16
   Acetyl-CoA + Octanoyl-CoA (n-C8:0CoA) ⇌ 3-Oxodecanoyl-CoA + CoA  (cytosol)
   Genes: ERR1203920.contigs.RAST.CDS.453 or ERR1203920.contigs.RAST.CDS.3468 or ERR1203920.contigs.RAST.CDS.1172

4. acetyl-CoA C-acyltransferase (decanoyl-CoA) (r), EC 2.3.1.16
   Acetyl-CoA + Decanoyl-CoA (n-C10:0CoA) ⇌ 3-Oxododecanoyl-CoA + CoA  (cytosol)
   Genes: ERR1203920.contigs.RAST.CDS.453 or ERR1203920.contigs.RAST.CDS.3468 or ERR1203920.contigs.RAST.CDS.1172

5. acetyl-CoA C-acyltransferase (dodecanoyl-CoA) (r), EC 2.3.1.16
   Acetyl-CoA + Dodecanoyl-CoA (n-C12:0CoA) ⇌ 3-Oxotetradecanoyl-CoA + CoA  (cytosol)
   Genes: ERR1203920.contigs.RAST.CDS.3468 or ERR1203920.contigs.RAST.CDS.1172 or ERR1203920.contigs.RAST.CDS.453

6. acetyl-CoA C-acyltransferase (tetradecanoyl-CoA) (r), EC 2.3.1.16
   Acetyl-CoA + Tetradecanoyl-CoA (n-C14:0CoA) ⇌ 3-oxopalmitoyl-CoA(4-) + CoA  (cytosol)
   Genes: ERR1203920.contigs.RAST.CDS.3468 or ERR1203920.contigs.RAST.CDS.1172 or ERR1203920.contigs.RAST.CDS.453

7. Acetyl Coenzyme A Acp Transacylase, EC 2.3.1.38
   acyl carrier protein + Acetyl-CoA ⇌ Acetyl-ACP + CoA  (cytosol)
   Genes: ERR1203920.contigs.RAST.CDS.1389 and ERR1203920.contigs.RAST.CDS.1385

8. Butyrobetainyl-CoA conversion to crotonobetainyl-CoA
   gamma-butyrobetainyl-CoA + NAD+ ⇌ crotonobetainyl-CoA + H+ + NADH  (cytosol)

9. crotonobetainyl-CoA: carnitine CoA transferase, EC 2.8.3.21
   L-Carnitine + crotonobetainyl-CoA ⇌ L-Carnitinyl-CoA + crotonobetaine  (cytosol)
   Genes: ERR1203920.contigs.RAST.CDS.2675

10. Malonyl Coenzyme A-Acp Transacylase, EC 2.3.1.85
   acyl carrier protein + Malonyl-CoA ⇌ CoA + Malonyl-[acyl-carrier protein]  (cytosol)
   Genes: ERR1203920.contigs.RAST.CDS.1388 or ERR1203920.contigs.RAST.CDS.607